Pathway: DNA replication - Ferroplasma acidarmanus
KEGG pathway fac03030
Organism: Ferroplasma acidarmanus (Prokaryotes > Archaea > Thermoplasmatota > Ferroplasma)
Derived from the reference map by orthology, which does not show that the pathway is active here.
Class: Genetic Information Processing > Replication and repair

Genes:
FACI_IFERC01G1101: hypothetical protein [K02316; EC 2.7.7.101]
FACI_IFERC01G0616: ribonuclease HII [K03470; EC 3.1.26.4]
FACI_IFERC01G0979: hypothetical protein [K02319; EC 2.7.7.7]
FACI_IFERC01G1491: hypothetical protein [K02319; EC 2.7.7.7]
FACI_IFERC01G0899: hypothetical protein [K02323; EC 2.7.7.7]
FACI_IFERC01G0834: hypothetical protein [K02322; EC 2.7.7.7]
FACI_IFERC01G1247: hypothetical protein [K10726; EC 5.6.2.3]
FACI_IFERC01G1570: hypothetical protein [K02683; EC 2.7.7.102]
FACI_IFERC01G1408: DNA primase large subunit [K18882]
FACI_IFERC01G1454: hypothetical protein [K04802]
FACI_IFERC01G0798: hypothetical protein [K04801]
